One subsystem of EMBL GEMs Stappia indica SBBC 49, a genome-scale metabolic model of Stappia indica SBBC 49: 98 reactions and 101 genes.
The model file names no subsystems; reactions are grouped by the subsystem or pathway that their identifiers have in BiGG, VMH, KEGG or MetaCyc, so a group may be only a fragment of its pathway.

- (S)-Propane-1,2-diol [extracellular space] ⇌ (S)-Propane-1,2-diol [cytosol]. S-Propane-1,2-diol facilitated transport, no gene assigned.
- H+ + L-Lactaldehyde + NADH ⇌ (S)-Propane-1,2-diol + NAD+ in the cytosol. Lacaldehyde reductase (S-propane-1,2-diol forming) (EC 1.1.1.77), encoded by WP_083206367.1.
- H2O + 2-Hydroxyhepta-2-4-dienedioate → 2,4-Dihydroxyhept-2-enedioate in the cytosol. 2hh24dd hydratase, encoded by WP_067218931.1.
- 2,4-Dihydroxyhept-2-enedioate → Pyruvate + Succinic semialdehyde in the cytosol. 2,4-dihydroxyhept-2-ene-1,7-dioic acid aldolase (EC 4.1.2.52), encoded by WP_067216877.1.
- 2-Dehydro-3-deoxy-D-galactonate 6-phosphate ⇌ Glyceraldehyde 3-phosphate + Pyruvate in the cytosol. 2-dehydro-3-deoxy-6-phosphogalactonate aldolase (EC 4.1.2.55), encoded by WP_067221316.1.
- Methylisocitrate ⇌ Pyruvate + Succinate in the cytosol. Methylisocitrate lyase (EC 4.1.3.30), encoded by WP_067216368.1 or WP_067217429.1.
- Succinyl-CoA + 3-Methylbutanoic acid ⇌ Succinate + Isovaleryl-CoA in the cytosol. 3-oxoacid CoA-transferase (Succinyl-CoA: 3-methylbutanoate), no gene assigned.
- 4-Methyl-2-oxopentanoate + CoA + Ferredoxin (oxidized form 4:2) ⇌ CO2 + H+ + Isovaleryl-CoA + Ferredoxin (reduced form 4:2) in the cytosol. 4-methyl-2-oxopentaoate dehydrogenase (ferredoxin), no gene assigned.
- 3-(3-hydroxy-phenyl)propionate + H+ + NADH + O2 → 3-(2,3-Dihydroxyphenyl)propanoate + H2O + NAD+ in the cytosol. 3-(3-hydroxy-phenyl)propionate hydroxylase (EC 1.14.13.127), encoded by WP_067224580.1.
- 3-(2,3-Dihydroxyphenyl)propanoate + O2 → H+ + 2-Hydroxy-6-oxonona-2,4-diene-1,9-dioate in the cytosol. 2,3-dihydroxypheylpropionate 1,2-dioxygenase (EC 1.13.11.16), no gene assigned.
- H2O + 2-Hydroxy-6-oxonona-2,4-diene-1,9-dioate → H+ + 2-Oxopent-4-enoate + Succinate in the cytosol. 2-hydroxy-6-ketonona-2,4-dienedioic acid hydrolase (EC 3.7.1.14), encoded by WP_067224116.1.
- H2O + 2-Oxopent-4-enoate → 4-Hydroxy-2-oxopentanoate in the cytosol. 2-oxopent-4-enoate hydratase (EC 4.2.1.80), encoded by WP_067218860.1.
- 4-Hydroxy-2-oxopentanoate → Acetaldehyde + Pyruvate in the cytosol. 4-hydroxy-2-oxopentanoate aldolase (EC 4.1.3.39), no gene assigned.
- Acetaldehyde + H2O + NAD+ → Acetate + 2 H+ + NADH in the cytosol. Aldehyde dehydrogenase (acetaldehyde, NAD) (EC 1.2.1.5), encoded by WP_067219692.1 or WP_067222883.1 or WP_067224624.1 or WP_083206416.1.
- 5-Dehydro-D-gluconate + H+ + NADPH ⇌ D-Gluconate + NADP+ in the cytosol. 5-dehydro-D-gluconate reductase (EC 1.1.1.69), encoded by WP_067218682.1 or WP_067224033.1.
- D-Ribulose 5-phosphate ⇌ D-Arabinose 5-phosphate in the cytosol. Arabinose-5-phosphate isomerase (EC 5.3.1.13), encoded by WP_067218584.1.
- N-acetylmuramate 6-phosphate + H2O → N-Acetyl-D-glucosamine 6-phosphate + D-Lactate in the cytosol. N-acetylmuramate 6-phosphate hydrolase (EC 4.2.1.126), no gene assigned.
- N-Acetyl-D-glucosamine 6-phosphate + H2O → Acetate + D-Glucosamine 6-phosphate in the cytosol. N-acetylglucosamine-6-phosphate deacetylase (EC 3.5.1.25), encoded by WP_067224674.1.
- N-Acetylneuraminate → N-Acetyl-D-mannosamine + Pyruvate in the cytosol. N-Acetylneuraminate lyase (EC 4.1.3.3), encoded by WP_067220009.1.
- D-Glyceraldehyde + H+ + NADH ⇌ Glycerol + NAD+ in the cytosol. Alcohol dehydrogenase (glycerol) (EC 1.1.1.72), encoded by WP_067217225.1 or WP_067224850.1.
- Glycerol + NAD+ → Dihydroxyacetone + H+ + NADH in the cytosol. Glycerol dehydrogenase (EC 1.1.1.6), encoded by WP_067217444.1 or WP_067222974.1.
- ATP + Glycerol → ADP + Glycerol 3-phosphate + H+ in the cytosol. Glycerol kinase (EC 2.7.1.30), encoded by WP_067223892.1.
- Glycerol 3-phosphate + NADP+ ⇌ Dihydroxyacetone phosphate + H+ + NADPH in the cytosol. Glycerol-3-phosphate dehydrogenase (NADP) (EC 1.1.1.94), encoded by WP_067224804.1.
- NAD+ + Butanol ⇌ Butanal + H+ + NADH in the cytosol. Alcohol dehydrogenase (butanol) (EC 1.1.1, 1.1.1.-), encoded by WP_067224850.1.
- Butanal + H2O + NAD+ → Butyrate (n-C4:0) + 2 H+ + NADH in the cytosol. Aldehyde dehydrogenase (butanal, NAD), encoded by WP_067219692.1.
- H2O + NAD+ + Phenylacetaldehyde ⇌ 2 H+ + NADH + Phenylacetic acid in the cytosol. Aldehyde dehydrogenase (phenylacetaldehyde, NAD) (EC 1.2.1.5), encoded by WP_067219306.1 or WP_067224624.1 or WP_083206416.1.
- ATP + CoA + Phenylacetic acid → AMP + Phenylacetyl-CoA + Diphosphate in the cytosol. Phenylacetate-CoA ligase (EC 6.2.1.30), encoded by WP_067216293.1 or WP_067222388.1.
- H+ + NADPH + O2 + Phenylacetyl-CoA → H2O + NADP+ + Ring 1,2-epoxyphenylacetyl-CoA in the cytosol. Ring 1,2-phenylacetyl-CoA epoxidase (NADPH), encoded by WP_067222408.1 and WP_067222411.1 and WP_067222414.1 and WP_067222416.1 and WP_067222761.1.
- Ring 1,2-epoxyphenylacetyl-CoA ⇌ 2-oxepin-2(3H)-ylideneacetyl-CoA in the cytosol. Ring 1,2-epoxyphenylacetyl-CoA isomerase (oxepin-CoA forming), encoded by WP_067222376.1.
- 2-oxepin-2(3H)-ylideneacetyl-CoA + 2 H2O + NADP+ → 3-oxo-5,6-dehydrosuberyl-CoA + 2 H+ + NADPH in the cytosol. Oxepin-CoA hydrolase/ 3-oxo-5,6-dehydrosuberyl-CoA semialdehyde dehydrogenase (NADP+), encoded by WP_067220585.1.
- 3-oxo-5,6-dehydrosuberyl-CoA + CoA → 2,3-dehydroadipyl-CoA + Acetyl-CoA in the cytosol. 3-oxo-5,6-dehydrosuberyl-CoA thiolase (EC 2.3.1.223), encoded by WP_067222376.1 and WP_067223758.1.
- 2,3-dehydroadipyl-CoA + H2O ⇌ (3S)-3-Hydroxyadipyl-CoA in the cytosol. 2,3-dehydroadipyl-CoA hydratase (EC 4.2.1.17), encoded by WP_067214858.1 or WP_067216246.1.
- (3S)-3-Hydroxyadipyl-CoA + NAD+ ⇌ H+ + NADH + 3-Oxoadipyl-CoA in the cytosol. 3-hydroxyadipyl-CoA dehydrogenase (NAD+) (EC 1.1.1.35), no gene assigned.
- Allantoate + 2 H+ + 2 H2O → CO2 + 2 Ammonium + (-)-Ureidoglycolate in the cytosol. Allantoate amidohydrolase (EC 3.5.3.9), encoded by WP_083206226.1.
- D-Altronate → 2-Dehydro-3-deoxy-D-gluconate + H2O in the cytosol. Altronate hydrolase (EC 4.2.1.7), encoded by WP_067219743.1.
- 2-Dehydro-3-deoxy-D-gluconate + ATP → 2-Dehydro-3-deoxy-D-gluconate 6-phosphate + ADP + H+ in the cytosol. 2-dehydro-3-deoxygluconokinase (EC 2.7.1.45), encoded by WP_083206487.1.
- D Arabinose ⇌ D-Ribulose in the cytosol. L-fucose isomerase (EC 5.3.1.3), encoded by WP_067224554.1.
- L-Arabinose ⇌ L-Ribulose in the cytosol. L-arabinose isomerase (EC 5.3.1.4), no gene assigned.
- ATP + L-Ribulose → ADP + H+ + L-Ribulose 5-phosphate in the cytosol. L-ribulokinase (L-ribulose) (EC 2.7.1.16), no gene assigned.
- L-Ribulose 5-phosphate ⇌ D-Xylulose 5-phosphate in the cytosol. L-ribulose-phosphate 4-epimerase (EC 5.1.3.4), encoded by WP_083206246.1.
- H2O + Cyclic diguanosine monophosphate → H+ + 5-Phosphoguanylyl(3->5)guanosine in the cytosol. 3,5-cyclic-nucleotide phosphodiesterase, encoded by WP_067215123.1 or WP_067215465.1 or WP_067217020.1 or WP_067219970.1 or WP_067220470.1 or WP_067223261.1.
- D-tartrate → H2O + Oxaloacetate in the cytosol. D(-)-tartrate dehydratase (EC 4.2.1.81), encoded by WP_067214708.1.
- H2O + Oxaloacetate + Propanoyl-CoA → 2-Methylcitrate + CoA + H+ in the cytosol. 2-methylcitrate synthase (EC 2.3.3.5), no gene assigned.
- 2-Methylcitrate → Cis-2-Methylaconitate + H2O in the cytosol. 2-methylcitrate dehydratase (EC 4.2.1.79), no gene assigned.
- Cis-2-Methylaconitate + H2O ⇌ Methylisocitrate in the cytosol. 2-methylisocitrate dehydratase (EC 4.2.1.99), encoded by WP_067224767.1.
- Formyl-CoA + Oxalate ⇌ Formate + Oxalyl-CoA in the cytosol. Formyl-CoA Transferase (EC 2.8.3.16), encoded by WP_067219687.1 or WP_067222605.1.
- ATP + D-Fructose 1-phosphate → ADP + D-Fructose 1,6-bisphosphate + H+ in the cytosol. Fructose-1-phosphate kinase (EC 2.7.1.56), no gene assigned.
- Glycerol 2-phosphate + H2O → Glycerol + Phosphate in the cytosol. Glycerol-2-phosphate phosphatase (EC 3.1.3.19), encoded by WP_067218705.1 or WP_067219722.1.
- D-Galactarate → 5-Dehydro-4-deoxy-D-glucarate + H2O in the cytosol. Galactarate dehydratase (EC 4.2.1.42), encoded by WP_067219743.1.
- 5-Dehydro-4-deoxy-D-glucarate → 2-Hydroxy-3-oxopropanoate + Pyruvate in the cytosol. 5-dehydro-4-deoxyglucarate aldolase (EC 4.1.2.20), encoded by WP_067216877.1.
- Hydroxypyruvate ⇌ 2-Hydroxy-3-oxopropanoate in the cytosol. Hydroxypyruvate isomerase (EC 5.3.1.22), encoded by WP_067223033.1.
- 2-Hydroxy-3-oxopropanoate + H+ + NADH ⇌ (R)-Glycerate + NAD+ in the cytosol. Tartronate semialdehyde reductase (EC 1.1.1.60), encoded by WP_067214589.1 or WP_067221204.1 or WP_067223027.1.
- D-Galactonate → 2-Dehydro-3-deoxy-D-galactonate + H2O in the cytosol. Galactonate dehydratase (EC 4.2.1.6), encoded by WP_067219003.1 or WP_067221316.1.
- 2-Dehydro-3-deoxy-D-galactonate + ATP → 2-Dehydro-3-deoxy-D-galactonate 6-phosphate + ADP + H+ in the cytosol. 2-dehydro-3-deoxygalactonokinase (EC 2.7.1.58), encoded by WP_067221318.1.
- D-Glucuronate ⇌ D-Fructuronate in the cytosol. Glucuronate isomerase (D-glucuronate) (EC 5.3.1.12), encoded by WP_067219761.1.
- D-Mannonate + NAD+ ⇌ D-Fructuronate + H+ + NADH in the cytosol. Mannonate oxidoreductase (EC 1.1.1.57), encoded by WP_067219748.1.
- D-Galacturonate ⇌ D-Tagaturonate in the cytosol. Glucuronate isomerase (D-galacturonate) (EC 5.3.1.12), encoded by WP_067219761.1.
- D-Altronate + NAD+ ⇌ H+ + NADH + D-Tagaturonate in the cytosol. Tagaturonate reductase (EC 1.1.1.58), no gene assigned.
- ATP + D-Mannose → ADP + H+ + D-Mannose 6-phosphate in the cytosol. Hexokinase (D-mannose:ATP) (EC 2.7.1.7), no gene assigned.
- D-Mannose 1-phosphate ⇌ D-Mannose 6-phosphate in the cytosol. Phosphomannomutase (EC 5.4.2.8), encoded by WP_067222310.1.
- H+ + Hydroxypyruvate + NADH → (R)-Glycerate + NAD+ in the cytosol. Hydroxypyruvate reductase (NADH) (EC 1.1.1.81), encoded by WP_067218775.1 or WP_067220132.1 or WP_067224542.1 or WP_083206225.1.
- H+ + Hydroxypyruvate + NADPH → (R)-Glycerate + NADP+ in the cytosol. Hydroxypyruvate reductase (NADPH) (EC 1.1.1.81), encoded by WP_067220132.1.
- Myo-Inositol + NADP+ ⇌ H+ + NADPH + 2-Inosose in the cytosol. Ketoinositol reductase, encoded by WP_067215713.1 or WP_067222328.1.
- H2O + L-Lactaldehyde + NAD+ → 2 H+ + L-Lactate + NADH in the cytosol. Lactaldehyde dehydrogenase (EC 1.2.1.22), encoded by WP_067217225.1 or WP_067219692.1 or WP_067224624.1 or WP_083206416.1.
- D-Malate + NAD+ → CO2 + NADH + Pyruvate in the cytosol. Malate decarboxylating oxidoreductase (decarboxylating) (EC 1.1.1.83), encoded by WP_067223011.1.
- Maltoheptaose + Phosphate ⇌ D-Glucose 1-phosphate + Maltohexaose in the cytosol. Maltodextrin phosphorylase (maltoheptaose) (EC 2.4.1.1), no gene assigned.
- Maltopentaose + Phosphate ⇌ D-Glucose 1-phosphate + Maltotetraose in the cytosol. Maltodextrin phosphorylase (maltopentaose) (EC 2.4.1.1), no gene assigned.
- Maltohexaose + Phosphate ⇌ D-Glucose 1-phosphate + Maltopentaose in the cytosol. Maltodextrin phosphorylase (maltohexaose) (EC 2.4.1.1), no gene assigned.
- D-Glucose 1-phosphate ⇌ D-Glucose 6-phosphate in the cytosol. Phosphoglucomutase (EC 5.4.2.5), encoded by WP_067222310.1 or WP_067222766.1.
- D-Glucose 6-phosphate + UDPglucose → H+ + Alpha,alpha'-Trehalose 6-phosphate + UDP in the cytosol. Alpha,alpha-trehalose-phosphate synthase (UDP-forming) (EC 2.4.1.15), encoded by WP_067219862.1 or WP_083206189.1.
- H2O + Alpha,alpha'-Trehalose 6-phosphate → Phosphate + Trehalose in the cytosol. Trehalose-phosphatase (EC 3.1.3.12), encoded by WP_067216770.1 or WP_067219862.1 or WP_083206212.1.
- H2O + Trehalose → 2 D-Glucose in the cytosol. Alpha,alpha-trehalase (EC 3.2.1.28), no gene assigned.
- D-Glucose ⇌ D-Fructose in the cytosol. Xylose isomerase (EC 5.3.1.5), encoded by WP_067215105.1.
- ATP + D-Fructose → ADP + D-Fructose 6-phosphate + H+ in the cytosol. Hexokinase (D-fructose:ATP) (EC 2.7.1.4), encoded by WP_067217158.1 or WP_067222703.1 or WP_067223273.1.
- H2O + Maltotetraose → D-Glucose + Maltotriose in the cytosol. Maltodextrin glucosidase (maltotetraose), no gene assigned.
- H2O + Maltotriose → D-Glucose + Maltose in the cytosol. Maltodextrin glucosidase (maltotriose) (EC 3.2.1.20), no gene assigned.
- Succinyl-CoA → (S)-Methylmalonyl-CoA in the cytosol. Methylmalonyl-CoA mutase, encoded by WP_067216001.1.
- (R)-Methylmalonyl-CoA ⇌ (S)-Methylmalonyl-CoA in the cytosol. Methylmalonyl-CoA epimerase (EC 5.1.99.1), encoded by WP_067214944.1 or WP_067215313.1.
- Succinyl-CoA → (R)-Methylmalonyl-CoA in the cytosol. Methylmalonyl-CoA mutase (EC 5.4.99.2), encoded by WP_067216001.1.
- D-Mannonate → 2-Dehydro-3-deoxy-D-gluconate + H2O in the cytosol. D-mannonate hydrolyase (EC 4.2.1.8), encoded by WP_067219746.1.
- 2-Phosphoglycolate + H2O → Glycolate + Phosphate in the cytosol. Phosphoglycolate phosphatase (EC 3.1.3.18), encoded by WP_067215605.1 or WP_067222470.1.
- Glycolate + Ubiquinone-8 → Glyoxylate + Ubiquinol-8 in the cytosol. Glycolate oxidase, encoded by (WP_067220504.1 and WP_067220507.1) or (WP_067220504.1 and WP_067220507.1 and WP_067220510.1).
- Glycolate + Menaquinone 8 → Glyoxylate + Menaquinol 8 in the cytosol. Glycolate oxidase, encoded by (WP_067220504.1 and WP_067220507.1) or (WP_067220504.1 and WP_067220507.1 and WP_067220510.1).
- 2-Demethylmenaquinone 8 + Glycolate → 2-Demethylmenaquinol 8 + Glyoxylate in the cytosol. Glycolate oxidase, encoded by (WP_067220504.1 and WP_067220507.1) or (WP_067220504.1 and WP_067220507.1 and WP_067220510.1).
- Alpha-D-Ribose 1-phosphate ⇌ Alpha-D-Ribose 5-phosphate in the cytosol. Phosphopentomutase (EC 5.4.2, 5.4.2.2, 5.4.2.7), encoded by WP_067220072.1 or WP_067222310.1.
- 2-Deoxy-D-ribose 1-phosphate ⇌ 2-Deoxy-D-ribose 5-phosphate in the cytosol. Phosphopentomutase 2 (deoxyribose) (EC 5.4.2.7), encoded by WP_067220072.1.
- 2-Deoxy-D-ribose 5-phosphate → Acetaldehyde + Glyceraldehyde 3-phosphate in the cytosol. Deoxyribose-phosphate aldolase (EC 4.1.2.4), encoded by WP_067220065.1.
- ATP + D-Ribose → ADP + H+ + Alpha-D-Ribose 5-phosphate in the cytosol. Ribokinase (EC 2.7.1.15), encoded by WP_067215469.1 or WP_067220084.1.
- UDPglucose ⇌ UDPgalactose in the cytosol. UDPglucose 4-epimerase (EC 5.1.3.2), encoded by WP_067222220.1 or WP_067222252.1 or WP_067222739.1.
- D-Xylose ⇌ D-Xylulose in the cytosol. Xylose isomerase (EC 5.3.1.5), encoded by WP_067215105.1.
- ATP + D-Xylulose → ADP + H+ + D-Xylulose 5-phosphate in the cytosol. Xylulokinase (EC 2.7.1.17), encoded by WP_067215108.1 or WP_067222960.1.
- ATP + CoA + Propionate (n-C3:0) → ADP + Phosphate + Propanoyl-CoA in the cytosol. Acetate-CoA ligase (ADP-forming) (EC 6.2.1.13), encoded by WP_067224385.1.
- Phosphate + Propanoyl-CoA → CoA + Propanoyl phosphate in the cytosol. Phosphate acetyltransferase (EC 2.3.1.8), no gene assigned.
- ADP + Propanoyl phosphate ⇌ ATP + Propionate (n-C3:0) in the cytosol. Propionate kinase (EC 2.7.2.15), encoded by WP_067216770.1 or WP_083206212.1.
- Gamma-glutamyl-gamma-butyraldehyde + H2O + NADP+ ⇌ Gamma-glutamyl-gamma aminobutyric acid + 2 H+ + NADPH in the cytosol. Gamma-glutamyl-gamma aminobutyric acid dehydrogenase (EC 1.2.1.-), encoded by WP_083206416.1.
- Gamma-glutamyl-gamma aminobutyric acid + H2O → 4-Aminobutanoate + L-Glutamate in the cytosol. Gamma-glutamyl-gamma-aminobutyric acid hydrolase (EC 3.5.1.94), encoded by WP_067218542.1.
- ATP + L-Glutamate + Putrescine → ADP + Gamma-glutamyl-putrescine + H+ + Phosphate in the cytosol. Gamma glutamyl putrescine synthase (EC 6.3.1.11), encoded by WP_067220409.1.
- Gamma-glutamyl-putrescine + H2O + O2 → Gamma-glutamyl-gamma-butyraldehyde + Hydrogen peroxide + Ammonium in the cytosol. Gamma glutamyl putrescine oxidase, encoded by WP_083206315.1.

Genes: WP_067218931.1, WP_067224580.1, WP_067218682.1, WP_067224033.1, WP_067218584.1, WP_067224385.1, WP_067220009.1, WP_067224674.1, WP_067217225.1, WP_067224850.1, WP_067219306.1, WP_067224624.1, WP_083206416.1, WP_067219692.1, WP_067222883.1, WP_083206226.1, WP_067219743.1, WP_067224554.1, WP_067215123.1, WP_067215465.1, WP_067217020.1, WP_067219970.1, WP_067220470.1, WP_067223261.1, WP_067221318.1, WP_083206487.1, WP_067221316.1, WP_067214858.1, WP_067216246.1, WP_067216877.1, WP_067220065.1, WP_067214708.1, WP_067219687.1, WP_067222605.1, WP_067218705.1, WP_067219722.1, WP_067224804.1, WP_067219003.1, WP_067218542.1, WP_083206315.1, WP_067220409.1, WP_067217444.1, WP_067222974.1, WP_067220504.1, WP_067220507.1, WP_067220510.1, WP_067223892.1, WP_067219761.1, WP_067217158.1, WP_067222703.1, WP_067223273.1, WP_067224116.1, WP_067223033.1, WP_067218775.1, WP_067220132.1, WP_067224542.1, WP_083206225.1, WP_067215713.1, WP_067222328.1, WP_083206367.1, WP_067223011.1, WP_067219748.1, WP_067216368.1, WP_067217429.1, WP_067224767.1, WP_067214944.1, WP_067215313.1, WP_067216001.1, WP_067219746.1, WP_067218860.1, WP_067220585.1, WP_067222376.1, WP_067223758.1, WP_067222408.1, WP_067222411.1, WP_067222414.1, WP_067222416.1, WP_067222761.1, WP_067216293.1, WP_067222388.1, WP_067215605.1, WP_067222470.1, WP_067222310.1, WP_067222766.1, WP_067216770.1, WP_083206212.1, WP_067220072.1, WP_067215469.1, WP_067220084.1, WP_083206246.1, WP_067219862.1, WP_083206189.1, WP_067214589.1, WP_067221204.1, WP_067223027.1, WP_067222220.1, WP_067222252.1, WP_067222739.1, WP_067215105.1, WP_067215108.1, WP_067222960.1

Subsystem: Alternate Carbon Metabolism